A KEGG organism pathway
Organism: Microlunatus elymi (Prokaryotes > Bacteria > Actinomycetota > Microlunatus)
The steps and any description are KEGG's general ones. This genome's genes are matched to them by orthology.
Only part of this genome's gene assignments is listed here.

Reactions
  L-Glutamate => gamma-L-Glutamyl-L-cysteine. ATP + L-Glutamate + L-Cysteine <=> ADP + Orthophosphate + gamma-L-Glutamyl-L-cysteine (R00894, EC 6.3.2.2). Catalysed by glutamate---cysteine ligase / carboxylate-amine ligase: FOE78_05665.
  Glutathione => Glutathione disulfide. Hydrogen peroxide + 2 Glutathione <=> Glutathione disulfide + 2 H2O (R00274, EC 1.11.1.9). Catalysed by glutathione peroxidase: FOE78_08295.
  Glutathione => Cys-Gly + L-Glutamate. Glutathione + H2O <=> Cys-Gly + L-Glutamate (R00494, EC 3.4.19.13). Catalysed by gamma-glutamyltranspeptidase / glutathione hydrolase: FOE78_10350.
  Cys-Gly => Glycine + L-Cysteine. Cys-Gly + H2O <=> L-Cysteine + Glycine (R00899, EC 3.4.11.2). Catalysed by aminopeptidase N: pepN (FOE78_08170), pepN (FOE78_19840).
  Glutathione + L-Amino acid => (5-L-Glutamyl)-L-amino acid + Cys-Gly. Glutathione + L-Amino acid <=> Cys-Gly + (5-L-Glutamyl)-L-amino acid (R01262, EC 2.3.2.2). Catalysed by gamma-glutamyltranspeptidase / glutathione hydrolase: FOE78_10350.
  R-S-Glutathione => R-S-Cysteinylglycine + L-Glutamate. R-S-Glutathione + H2O <=> R-S-Cysteinylglycine + L-Glutamate (R03916, EC 2.3.2.2). Catalysed by gamma-glutamyltranspeptidase / glutathione hydrolase: FOE78_10350.
  R-S-Cysteinylglycine => S-Substituted L-cysteine + Glycine. R-S-Cysteinylglycine + H2O <=> S-Substituted L-cysteine + Glycine (R04951, EC 3.4.11.2). Catalysed by aminopeptidase N: pepN.
  NADP+ => NADPH. 6-Phospho-D-gluconate + NADP+ <=> D-Ribulose 5-phosphate + CO2 + NADPH + H+ (R01528, EC 1.1.1.44). Catalysed by 6-phosphogluconate dehydrogenase: gnd (FOE78_01480), gndA (FOE78_22865).

This pathway is Glutathione metabolism - Microlunatus elymi.
KEGG pathway mik00480
Class: Metabolism > Metabolism of other amino acids
